Organism: Pediococcus acidilactici DSM 20284. Proteins placed by automatic annotation (unreviewed entries).

Sub-pathway: malonyl-CoA from acetyl-CoA
Step 1 of 1: biotin carboxylase (EC 6.3.4.14). Genes: accC (HMPREF0623_0250, E0ND78)
  N(6)-biotinyl-L-lysyl-[protein] + hydrogencarbonate + ATP = N(6)-carboxybiotinyl-L-lysyl-[protein] + ADP + phosphate + H(+) [RHEA:13501]
Step 1 of 1: acetyl-CoA carboxytransferase (EC 2.1.3.15). Genes: accD (HMPREF0623_0251, E0ND79), accA (HMPREF0623_0252, E0ND80), accA2 (HMPREF0623_0960, E0NFN0), accD2 (HMPREF0623_0961, E0NFN1)
  N(6)-carboxybiotinyl-L-lysyl-[protein] + acetyl-CoA = N(6)-biotinyl-L-lysyl-[protein] + malonyl-CoA [RHEA:54728]

Pathway: malonyl-CoA biosynthesis (lipid metabolism) in Pediococcus acidilactici DSM 20284.
